Organism: Marchantia polymorpha
Source: MapMan bin assignment (PLAZA 5.0)

Genes assigned to this bin (3):
- Mapoly0023s0056
- Mapoly0023s0057
- Mapoly0168s0018

MapMan bin: Lipid metabolism > fatty acid biosynthesis > plastidial fatty acid synthase (ptFAS) system > termination of fatty acid chains > palmitoyl-ACP thioesterase (FATB)
Identifier: 5.1.4.7.2
Parent bin: Lipid metabolism > fatty acid biosynthesis > plastidial fatty acid synthase (ptFAS) system > termination of fatty acid chains
